Butanoate metabolism - Tenacibaculum pacificus
KEGG pathway tpac00650
Organism: Tenacibaculum pacificus (Prokaryotes > Bacteria > Bacteroidota > Tenacibaculum)
Genes are placed on KEGG's reference pathway by orthology. The organism may not use every step.
Class: Metabolism > Carbohydrate metabolism

## Reactions
- Acetyl-CoA <=> Acetoacetyl-CoA. 2 Acetyl-CoA <=> CoA + Acetoacetyl-CoA (R00238, EC 2.3.1.9). Catalysed by acetyl-CoA C-acetyltransferase: PG913_10140.
- (S)-3-Hydroxy-3-methylglutaryl-CoA => Acetoacetate + Acetyl-CoA. (S)-3-Hydroxy-3-methylglutaryl-CoA <=> Acetyl-CoA + Acetoacetate (R01360, EC 4.1.3.4). Catalysed by hydroxymethylglutaryl-CoA lyase: PG913_06430.
- Acetoacetate <=> Acetoacetyl-CoA. Succinyl-CoA + Acetoacetate <=> Succinate + Acetoacetyl-CoA (R00410, EC 2.8.3.5). Catalysed by 3-oxoacid CoA-transferase subunit A: PG913_12500; 3-oxoacid CoA-transferase subunit B: PG913_12495.
- Succinate <=> Fumarate. Quinone + Succinate <=> Hydroquinone + Fumarate (R02164, EC 1.3.5.1). Catalysed by succinate dehydrogenase flavoprotein subunit: PG913_12630; succinate dehydrogenase iron-sulfur subunit: PG913_12635; succinate dehydrogenase cytochrome b subunit: PG913_12625.
- Pyruvate => (S)-2-Acetolactate. (S)-2-Acetolactate + CO2 <=> 2 Pyruvate (R00226, EC 2.2.1.6). Catalysed by acetolactate synthase I/II/III large subunit: ilvB (PG913_07150); acetolactate synthase I/III small subunit: ilvN (PG913_07145).
- Crotonoyl-CoA => Butanoyl-CoA. Butanoyl-CoA + NAD+ <=> Crotonoyl-CoA + NADH + H+ (R01171, EC 1.3.1.44). Catalysed by enoyl-[acyl-carrier protein] reductase / trans-2-enoyl-CoA reductase (NAD+): PG913_03905.
- Crotonoyl-CoA <=> (S)-3-Hydroxybutanoyl-CoA. (S)-3-Hydroxybutanoyl-CoA <=> Crotonoyl-CoA + H2O (R03026, EC 4.2.1.150). Catalysed by short-chain-enoyl-CoA hydratase: PG913_00560.
- (S)-3-Hydroxybutanoyl-CoA <=> Acetoacetyl-CoA. (S)-3-Hydroxybutanoyl-CoA + NAD+ <=> Acetoacetyl-CoA + NADH + H+ (R01975, EC 1.1.1.35). Catalysed by 3-hydroxyacyl-CoA dehydrogenase: PG913_02880.
- (S)-3-Hydroxybutanoyl-CoA <=> Acetoacetyl-CoA. (S)-3-Hydroxybutanoyl-CoA + NADP+ <=> Acetoacetyl-CoA + NADPH + H+ (R01976, EC 1.1.1.157). Catalysed by 3-hydroxybutyryl-CoA dehydrogenase: PG913_06110.
